Urate degradation in Tibeticola sediminis

Class: Purine metabolism. Proteins placed by automatic annotation (unreviewed entries).

Other members. Genes: EDC62_2152 (A0A3N4U2F5)
